One subsystem of AGORA2 Guyana massiliensis LF 3, a genome-scale metabolic model of Guyana massiliensis LF 3, version 2.01: 103 reactions and 108 genes.
Reactions are grouped by the subsystem they have in other AGORA2 strains.

- ATP + H2O => ADP + H+ + phosphate in the cytoplasm. Demand for ATP, Cytosolic, no gene assigned.
- => DNA replication in the cytoplasm. DNA replication, encoded by Guyana_massiliensis_LF_3.RAST.CDS.2792 and Guyana_massiliensis_LF_3.RAST.CDS.681 and Guyana_massiliensis_LF_3.RAST.CDS.2645 and Guyana_massiliensis_LF_3.RAST.CDS.2040 and Guyana_massiliensis_LF_3.RAST.CDS.2779 and Guyana_massiliensis_LF_3.RAST.CDS.1917 and Guyana_massiliensis_LF_3.RAST.CDS.2135 and Guyana_massiliensis_LF_3.RAST.CDS.1553 and Guyana_massiliensis_LF_3.RAST.CDS.588 and Guyana_massiliensis_LF_3.RAST.CDS.189 and Guyana_massiliensis_LF_3.RAST.CDS.2784 and unknown gene and (Guyana_massiliensis_LF_3.RAST.CDS.1529 or Guyana_massiliensis_LF_3.RAST.CDS.1862 or Guyana_massiliensis_LF_3.RAST.CDS.2045) and Guyana_massiliensis_LF_3.RAST.CDS.2134 and (Guyana_massiliensis_LF_3.RAST.CDS.2118 or Guyana_massiliensis_LF_3.RAST.CDS.993) and Guyana_massiliensis_LF_3.RAST.CDS.2789 and Guyana_massiliensis_LF_3.RAST.CDS.2780 and unknown gene and Guyana_massiliensis_LF_3.RAST.CDS.1463 and Guyana_massiliensis_LF_3.RAST.CDS.1464 and Guyana_massiliensis_LF_3.RAST.CDS.2783 and Guyana_massiliensis_LF_3.RAST.CDS.1918 and Guyana_massiliensis_LF_3.RAST.CDS.1540.
- => Protein biosynthesis in the cytoplasm. Protein biosynthesis, encoded by (Guyana_massiliensis_LF_3.RAST.CDS.1510 or Guyana_massiliensis_LF_3.RAST.CDS.2325) and Guyana_massiliensis_LF_3.RAST.CDS.1029 and Guyana_massiliensis_LF_3.RAST.CDS.984 and Guyana_massiliensis_LF_3.RAST.CDS.912 and Guyana_massiliensis_LF_3.RAST.CDS.1549 and Guyana_massiliensis_LF_3.RAST.CDS.965 and unknown gene and Guyana_massiliensis_LF_3.RAST.CDS.1778 and Guyana_massiliensis_LF_3.RAST.CDS.976 and Guyana_massiliensis_LF_3.RAST.CDS.671 and Guyana_massiliensis_LF_3.RAST.CDS.967 and Guyana_massiliensis_LF_3.RAST.CDS.914 and Guyana_massiliensis_LF_3.RAST.CDS.974 and Guyana_massiliensis_LF_3.RAST.CDS.2883 and Guyana_massiliensis_LF_3.RAST.CDS.966 and Guyana_massiliensis_LF_3.RAST.CDS.959 and Guyana_massiliensis_LF_3.RAST.CDS.359 and Guyana_massiliensis_LF_3.RAST.CDS.2894 and Guyana_massiliensis_LF_3.RAST.CDS.1594 and Guyana_massiliensis_LF_3.RAST.CDS.689 and Guyana_massiliensis_LF_3.RAST.CDS.1922 and Guyana_massiliensis_LF_3.RAST.CDS.913 and Guyana_massiliensis_LF_3.RAST.CDS.960 and Guyana_massiliensis_LF_3.RAST.CDS.975 and Guyana_massiliensis_LF_3.RAST.CDS.1595 and Guyana_massiliensis_LF_3.RAST.CDS.2384 and Guyana_massiliensis_LF_3.RAST.CDS.957 and Guyana_massiliensis_LF_3.RAST.CDS.815 and unknown gene and Guyana_massiliensis_LF_3.RAST.CDS.981 and Guyana_massiliensis_LF_3.RAST.CDS.1830 and Guyana_massiliensis_LF_3.RAST.CDS.1196 and Guyana_massiliensis_LF_3.RAST.CDS.168 and Guyana_massiliensis_LF_3.RAST.CDS.972 and Guyana_massiliensis_LF_3.RAST.CDS.1545 and Guyana_massiliensis_LF_3.RAST.CDS.1586 and Guyana_massiliensis_LF_3.RAST.CDS.806 and Guyana_massiliensis_LF_3.RAST.CDS.427 and Guyana_massiliensis_LF_3.RAST.CDS.956 and (Guyana_massiliensis_LF_3.RAST.CDS.2060 or Guyana_massiliensis_LF_3.RAST.CDS.2062) and Guyana_massiliensis_LF_3.RAST.CDS.169 and Guyana_massiliensis_LF_3.RAST.CDS.901 and Guyana_massiliensis_LF_3.RAST.CDS.958 and Guyana_massiliensis_LF_3.RAST.CDS.964 and Guyana_massiliensis_LF_3.RAST.CDS.2778 and Guyana_massiliensis_LF_3.RAST.CDS.961 and unknown gene and Guyana_massiliensis_LF_3.RAST.CDS.1767 and Guyana_massiliensis_LF_3.RAST.CDS.2539 and unknown gene and Guyana_massiliensis_LF_3.RAST.CDS.700 and Guyana_massiliensis_LF_3.RAST.CDS.2191 and Guyana_massiliensis_LF_3.RAST.CDS.982 and Guyana_massiliensis_LF_3.RAST.CDS.968 and Guyana_massiliensis_LF_3.RAST.CDS.1537 and Guyana_massiliensis_LF_3.RAST.CDS.2313 and unknown gene and Guyana_massiliensis_LF_3.RAST.CDS.2786 and Guyana_massiliensis_LF_3.RAST.CDS.970 and Guyana_massiliensis_LF_3.RAST.CDS.687 and Guyana_massiliensis_LF_3.RAST.CDS.385 and Guyana_massiliensis_LF_3.RAST.CDS.973 and Guyana_massiliensis_LF_3.RAST.CDS.2870 and Guyana_massiliensis_LF_3.RAST.CDS.962 and Guyana_massiliensis_LF_3.RAST.CDS.980 and Guyana_massiliensis_LF_3.RAST.CDS.2797 and Guyana_massiliensis_LF_3.RAST.CDS.2385 and Guyana_massiliensis_LF_3.RAST.CDS.2329 and Guyana_massiliensis_LF_3.RAST.CDS.2646 and unknown gene and Guyana_massiliensis_LF_3.RAST.CDS.969 and Guyana_massiliensis_LF_3.RAST.CDS.963 and Guyana_massiliensis_LF_3.RAST.CDS.814 and Guyana_massiliensis_LF_3.RAST.CDS.2644 and Guyana_massiliensis_LF_3.RAST.CDS.1834 and Guyana_massiliensis_LF_3.RAST.CDS.971 and Guyana_massiliensis_LF_3.RAST.CDS.902.
- => RNA transcription in the cytoplasm. RNA transcription, encoded by unknown gene and Guyana_massiliensis_LF_3.RAST.CDS.1684 and Guyana_massiliensis_LF_3.RAST.CDS.908 and Guyana_massiliensis_LF_3.RAST.CDS.2777 and Guyana_massiliensis_LF_3.RAST.CDS.1546 and unknown gene and Guyana_massiliensis_LF_3.RAST.CDS.1953 and Guyana_massiliensis_LF_3.RAST.CDS.1989 and Guyana_massiliensis_LF_3.RAST.CDS.1527 and Guyana_massiliensis_LF_3.RAST.CDS.909 and Guyana_massiliensis_LF_3.RAST.CDS.587 and Guyana_massiliensis_LF_3.RAST.CDS.983 and Guyana_massiliensis_LF_3.RAST.CDS.951.
Boundary reactions, cytoplasm, leaves the system: 4-Hydroxy-benzyl alcohol; 5-deoxyribose; Hydroquinone.
Boundary reactions, cytoplasm, both ways: 4,5-dihydroxy-2,3-pentanedione; Produced biomass; Peptidoglycan polymer (n-1 subunits).
Boundary reactions, extracellular, both ways: meso-2,6-Diaminoheptanedioate; Acetaldehyde; N-acetyl-D-glucosamine; L-alanine; L-alanyl-L-aspartate; L-alanyl-L-glutamine; L-alanyl-L-glutamate; L-alanylglycine; L-alanyl-L-histidine; L-alanyl-L-leucine; L-alanyl-L-threonine; Arbutin; Biotin; calcium(2+); Cadmium; cellobiose; L-cysteinylglycine; Chloride; Carbon dioxide; Co2+; chromate; Cu2+; 2-deoxy-D-ribose; Ethanol; Fe2+; Fe3+; Folate; Formate; D-Fructose; D-Galactose; galactitol; D-Glucosamine; D-glucose; L-glutamine; L-glutamate; Glycyl-L-asparagine; Glycyl-L-aspartate; Glycerol 3-phosphate; Gly-Cys; Glycyl-L-glutamine; Glycyl-L-glutamate; Glycylleucine; Glycyl-L-methionine; Glycylphenylalanine; Glycylproline; Glycyl-L-tyrosine; proton; Water; Hg2+; Hypoxanthine; L-isoleucine; potassium; D-lactate; L-lactate; L-leucine; Maltose; D-Mannose; D-Methionine; L-methionine; L-methionyl-L-alanine; L-methionine-R-sulfoxide; L-Methionine Sulfoxide; magnesium; Mn2+; D-Mannitol; Menaquinone 7; Sodium; Ammonium; NMN; O2; Lead; L-phenylalanine; Protoheme; hydrogenphosphate; (R)-Pantothenate; Putrescine; D-ribose; Riboflavin; Salicin; D-glucitol; L-serine; Siroheme; sulfate; Spermidine; Stachyose; Succinate; Sucrose; Thiamin; Trehalose; L-tyrosine; L-valine; Xanthine; Zinc.

Subsystem: Exchange/demand reaction